CTP biosynthesis via de novo pathway in Dermacoccus nishinomiyaensis

Class: Pyrimidine metabolism. Proteins placed by automatic annotation (unreviewed entries).

Sub-pathway: UDP from UMP (UMPK route)
Step 1 of 1: UMP kinase (EC 2.7.4.22). Genes: pyrH (HX89_09575, A0A075JG26)
  UMP + ATP = UDP + ADP [RHEA:24400]

Sub-pathway: CTP from UDP
Step 2 of 2: CTP synthase (glutamine hydrolyzing) (EC 6.3.4.2). Genes: pyrG (HX89_08520, A0A075JLQ9)
  UTP + L-glutamine + ATP + H2O = CTP + L-glutamate + ADP + phosphate + 2 H(+) [RHEA:26426]
  UTP + NH4(+) + ATP = CTP + ADP + phosphate + 2 H(+) [RHEA:16597]
  L-glutamine + H2O = L-glutamate + NH4(+) [RHEA:15889]
